External stimuli response > pathogen > defense mechanisms > systemic acquired resistance (SAR) > pipecolic acid metabolism > pipecolate N-hydroxylase (FMO1)
Hordeum vulgare, MapMan bin assignment (PLAZA 5.0)

Identifier: 26.9.3.1.5.3
Parent bin: External stimuli response > pathogen > defense mechanisms > systemic acquired resistance (SAR) > pipecolic acid metabolism

Genes assigned to this bin (3):
- Horvu_MOREX_4H01G449000
- Horvu_MOREX_4H01G449500
- Horvu_MOREX_4H01G449300
